Pathway: Adipocytokine signaling pathway - Ornithorhynchus anatinus (platypus)
KEGG pathway oaa04920
Organism: Ornithorhynchus anatinus (platypus) (Eukaryotes > Animals > Mammals > Monotremata)
Genes are placed on KEGG's reference pathway by orthology. The organism may not use every step.
Class: Organismal Systems > Endocrine system

Increased adipocyte volume and number are positively correlated with leptin production, and negatively correlated with production of adiponectin. Leptin is an important regulator of energy intake and metabolic rate primarily by acting at hypothalamic nuclei. Leptin exerts its anorectic effects by modulating the levels of neuropeptides such as NPY, AGRP, and alpha-MSH. This leptin action is through the JAK kinase, STAT3 phosphorylation, and nuclear transcriptional effect. Adiponectin lowers plasma glucose and FFAs. These effects are partly accounted for by adiponectin-induced AMPK activation, which in turn stimulates skeletal muscle fatty acid oxidation and glucose uptake. Furthermore, activation of AMPK by adiponectin suppresses endogenous glucose production, concomitantly with inhibition of PEPCK and G6Pase expression. The proinflammatory cytokine TNFalpha has been implicated as a link between obesity and insulin resistance. TNFalpha interferes with early steps of insulin signaling. Several data have shown that TNFalpha inhibits IRS1 tyrosine phosphorylation by promoting its serine phosphorylation. Among the serine/threonine kinases activated by TNFalpha, JNK, mTOR and IKK have been shown to be involved in this phosphorylation.

Interactions and regulation (reference wiring, genes placed by orthology):
  MTOR inhibits 100073710 [IRS1].
  NFKB1/RELA/100081469 [NFKB1] dissociates from NFKBIA/NFKBIE.
  NFKB1/RELA/100081469 [NFKB1] induces expression of SOCS3.
  SOCS3 inhibits 100073710 [IRS1], LEPR and JAK2.
  LEPR activates JAK2.
  LEPR indirectly activates PPARA and STK11.
  JAK2 activates PTPN11/100081506 [PTPN11]/100086381 [PTPN11] by phosphorylation.
  PPARA induces expression of CPT1B/100081087 [CPT1A]/100084575 [CPT1A].
  PPARA is linked to Long-chain fatty acid (relation type not given).
  CPT1B/100081087 [CPT1A]/100084575 [CPT1A] is linked to ACSL4 group (ACSL4, ACSL5, ACSL6, ACSL3, ACSL1, ACSBG2) via Acyl-CoA.
  ACSL4 group is linked to Fatty acid (relation type not given).
  STK11 activates PRKAA1/PRKAB2/PRKAG2 by phosphorylation.
  PRKAA1/PRKAB2/PRKAG2 indirectly inhibits PCK1/PCK2 and G6PC2.
  CHUK/IKBKB/IKBKG phosphorylates NFKBIA/NFKBIE.
  CHUK/IKBKB/IKBKG inhibits 100073710 [IRS1] by phosphorylation.
  MAPK9/MAPK8/MAPK10 inhibits 100073710 [IRS1] by phosphorylation.
  AKT3/AKT1 is linked to N-Acylsphingosine (relation type not given).
  CD36 is linked to Fatty acid (relation type not given).
  LEP activates LEPR.
  ADIPOQ activates ADIPOR1/ADIPOR2.
  ADIPOR1/ADIPOR2 indirectly activates PPARA.
  Calcium cation activates CAMKK1.
  CAMKK1 activates PRKAA1/PRKAB2/PRKAG2 by phosphorylation.
  100074625 [RXRA] is linked to 9-cis-Retinoic acid (relation type not given).

Genes:
  TNF (100085643): tumor necrosis factor-like [K03156]
  TRADD (100079508): tumor necrosis factor receptor type 1-associated DEATH domain protein-like [K03171]
  MTOR (100079751): mechanistic target of rapamycin (serine/threonine kinase) [K07203; EC 2.7.11.1]
  MAPK9 (100073424): mitogen-activated protein kinase 9 [K04440; EC 2.7.11.24]
  MAPK8 (100076033): mitogen-activated protein kinase 8 [K04440; EC 2.7.11.24]
  MAPK10 (100082590): uncharacterized LOC100082590 [K04440; EC 2.7.11.24]
  CHUK (100082351): conserved helix-loop-helix ubiquitous kinase [K04467; EC 2.7.11.10]
  IKBKB (100078925): inhibitor of kappa light polypeptide gene enhancer in B-cells, kinase beta [K07209; EC 2.7.11.10]
  IKBKG (100073613): NF-kappa-B essential modulator-like [K07210]
  NFKBIA (100090081): NF-kappa-B inhibitor alpha-like [K04734]
  NFKBIE (100083673): NF-kappa-B inhibitor epsilon-like [K05872]
  NFKB1 (100083819): nuclear factor NF-kappa-B p105 subunit-like [K02580]
  100081469: nuclear factor NF-kappa-B p105 subunit-like [K02580]
  RELA (100074633): transcription factor p65-like [K04735]
  SOCS3 (100090302): suppressor of cytokine signaling 3-like [K04696]
  100073710: insulin receptor substrate 1-like [K16172]
  AKT3 (100083320): RAC-gamma serine/threonine-protein kinase-like [K04456; EC 2.7.11.1]
  AKT1 (100081473): RAC-alpha serine/threonine-protein kinase-like [K04456; EC 2.7.11.1]
  CD36 (100073807): CD36 molecule (thrombospondin receptor) [K06259]
  ACSL4 (100073630): acyl-CoA synthetase long-chain family member 4 [K01897; EC 6.2.1.3]
  ACSL5 (100082580): acyl-CoA synthetase long-chain family member 5 [K01897; EC 6.2.1.3]
  ACSL6 (100080087): acyl-CoA synthetase long-chain family member 6 [K01897; EC 6.2.1.3]
  ACSL3 (100081479): long-chain-fatty-acid--CoA ligase 3-like [K01897; EC 6.2.1.3]
  ACSL1 (100076360): acyl-CoA synthetase long-chain family member 1 [K01897; EC 6.2.1.3]
  ACSBG2 (100082631): long-chain-fatty-acid--CoA ligase ACSBG2-like [K15013; EC 6.2.1.3]
  LEP (100078019): leptin-like [K05424]
  LEPR (100081526): leptin receptor [K05062]
  JAK2 (100074305): tyrosine-protein kinase JAK2-like [K04447; EC 2.7.10.2]
  POMC (100078749): pro-opiomelanocortin B-like [K05228]
  PRKAA1 (100075352): protein kinase, AMP-activated, alpha 1 catalytic subunit [K07198; EC 2.7.11.31]
  PRKAB2 (100083731): 5'-AMP-activated protein kinase subunit beta-2-like [K07199]
  PRKAG2 (100082459): 5'-AMP-activated protein kinase subunit gamma-2-like [K07200]
  NPY (100082896): pro-neuropeptide Y-like [K05232]
  PPARGC1A (100081496): peroxisome proliferator-activated receptor gamma, coactivator 1 alpha [K07202]
  PCK1 (100073969): phosphoenolpyruvate carboxykinase [K01596; EC 4.1.1.32]
  PCK2 (100088404): phosphoenolpyruvate carboxykinase 2 (mitochondrial) [K01596; EC 4.1.1.32]
  G6PC2 (100083297): glucose-6-phosphatase 2-like [K01084; EC 3.1.3.9]
  PTPN11 (100089978): tyrosine-protein phosphatase non-receptor type 11-like [K07293; EC 3.1.3.48]
  100081506: tyrosine-protein phosphatase non-receptor type 11-like [K07293; EC 3.1.3.48]
  100086381: tyrosine-protein phosphatase non-receptor type 11-like [K07293; EC 3.1.3.48]
  PPARA (100076848): peroxisome proliferator-activated receptor alpha-like [K07294]
  100074625: retinoic acid receptor RXR-alpha-like [K08524]
  ADIPOQ (100075105): adiponectin-like [K07296]
  ADIPOR1 (100093572): adiponectin receptor 1 [K07297]
  ADIPOR2 (100092102): adiponectin receptor 2 [K07297]
  STK11 (100090823): serine/threonine-protein kinase 11-like [K07298; EC 2.7.11.1]
  CAMKK1 (100090590): uncharacterized LOC100090590 [K07359; EC 2.7.11.17]
  CPT1B (100073995): carnitine O-palmitoyltransferase 1 [K08765, K19523; EC 2.3.1.21, 2.3.1.21]
  100081087: carnitine O-palmitoyltransferase 1 [K08765; EC 2.3.1.21]
  100084575: carnitine O-palmitoyltransferase 1 [K08765; EC 2.3.1.21]
